UDP-alpha-D-xylose biosynthesis in Crassostrea virginica

Class: Nucleotide-sugar biosynthesis. Proteins placed by automatic annotation (unreviewed entries).

Sub-pathway: UDP-alpha-D-xylose from UDP-alpha-D-glucuronate
Step 1 of 1: UDP-glucuronate decarboxylase (EC 4.1.1.35). Genes: LOC111100603 (A0A8B8AD04)
  UDP-alpha-D-glucuronate + H(+) = UDP-alpha-D-xylose + CO2 [RHEA:23916]
